Organism: Pelagicoccus albus. Proteins placed by automatic annotation (unreviewed entries).

Sub-pathway: pyridoxine 5'-phosphate from D-erythrose 4-phosphate
Step 5 of 5: pyridoxine 5'-phosphate synthase (EC 2.6.99.2). Genes: pdxJ (H5P27_09985, A0A7X1B652)
  3-amino-2-oxopropyl phosphate + 1-deoxy-D-xylulose 5-phosphate = pyridoxine 5'-phosphate + phosphate + 2 H2O + H(+) [RHEA:15265]

Pathway: pyridoxine 5'-phosphate biosynthesis (cofactor biosynthesis) in Pelagicoccus albus.
